Organism: Physcomitrium patens
Source: MapMan bin assignment (MapMan store resource 542)

Genes assigned to this bin (4):
pp3c25_5040v3.1, pp3c16_18610v3.1, pp3c16_18460v3.1, pp3c25_4920v3.1

MapMan bin: Multi-process regulation > circadian clock system > time-of-day-dependent expressed repressor (PRR)
Identifier: 27.1.4
Parent bin: Multi-process regulation > circadian clock system
